Organism: Mesembrinibis cayennensis. Proteins placed by automatic annotation (unreviewed entries).

Sub-pathway: FMN from riboflavin (ATP route)
Step 1 of 1: riboflavin kinase (EC 2.7.1.26). Genes: Rfk_1 (MESCAY_R05724, A0A7L0PW18)
  riboflavin + ATP = FMN + ADP + H(+) [RHEA:14357]

Not placed at a step:
Other members. Genes: Rfk_0 (MESCAY_R08480, A0A7L0PSM0)

Pathway: FMN biosynthesis (cofactor biosynthesis) in Mesembrinibis cayennensis.
